Organism: Thioflavicoccus mobilis 8321. Proteins placed by automatic annotation (unreviewed entries).

Member: dTDP-4-dehydrorhamnose 3,5-epimerase (EC 5.1.3.13). Genes: Thimo_3053 (L0H0I9)
  dTDP-4-dehydro-6-deoxy-alpha-D-glucose = dTDP-4-dehydro-beta-L-rhamnose [RHEA:16969]
Member: dTDP-4-dehydrorhamnose reductase (EC 1.1.1.133). Genes: Thimo_2972 (L0H251)
  dTDP-beta-L-rhamnose + NADP(+) = dTDP-4-dehydro-beta-L-rhamnose + NADPH + H(+) [RHEA:21796]

Pathway: dTDP-L-rhamnose biosynthesis (carbohydrate biosynthesis) in Thioflavicoccus mobilis 8321.
